Protoheme biosynthesis in Pontibacter fetidus

Class: Porphyrin-containing compound metabolism. Proteins placed by automatic annotation (unreviewed entries).

Sub-pathway: protoheme from protoporphyrin-IX
Step 1 of 1: protoporphyrin ferrochelatase (EC 4.98.1.1); coproporphyrin ferrochelatase (EC 4.99.1.9). Genes: hemH (GWO68_02295, A0A6B2H361)
  heme b + 2 H(+) = protoporphyrin IX + Fe(2+) [RHEA:22584]
  Fe-coproporphyrin III + 2 H(+) = coproporphyrin III + Fe(2+) [RHEA:49572]

Not placed at a step:
Member: coproporphyrinogen III oxidase (coproporphyrin-forming) (EC 1.3.3.15). Genes: hemG (GWO68_12495, A0A6B2H9C0)
  coproporphyrinogen III + 3 O2 = coproporphyrin III + 3 H2O2 [RHEA:43436]
